Organism: Sinanaerobacter chloroacetimidivorans. Proteins placed by automatic annotation (unreviewed entries).

Member: molybdopterin molybdotransferase (EC 2.10.1.1). Genes: KCX82_08650 (A0A8J8B168), KCX82_08585 (A0A8J8B1Q8), KCX82_08580 (A0A8J8B343)
  adenylyl-molybdopterin + molybdate = Mo-molybdopterin + AMP + H(+) [RHEA:35047]
Member: GTP 3',8-cyclase (EC 4.1.99.22). Genes: moaA (KCX82_20995, A0A8J8B439)
  GTP + AH2 + S-adenosyl-L-methionine = (8S)-3',8-cyclo-7,8-dihydroguanosine 5'-triphosphate + 5'-deoxyadenosine + L-methionine + A + H(+) [RHEA:49576]
Member: cyclic pyranopterin monophosphate synthase (EC 4.6.1.17). Genes: moaC (KCX82_20990, A0A8J7W4V3)
  (8S)-3',8-cyclo-7,8-dihydroguanosine 5'-triphosphate = cyclic pyranopterin phosphate + diphosphate [RHEA:49580]
Other members. Genes: KCX82_06445 (A0A8J8B193)

Pathway: molybdopterin biosynthesis (cofactor biosynthesis) in Sinanaerobacter chloroacetimidivorans.
